Pyrimidine biosynthesis in Planctomyces SH-PL14

Genome GCF_001610835.1 (Planctomycetota); 9 of 10 orthologous groups present.

- PyrB, Asparta (COG0540; Hte carbamoyltransferase, catalytic subunit): VT03_RS04000 (WP_231870592.1, 301 aa)
- AllB, Dihydroorotase (COG0044; EC 3.5.2.3): VT03_RS03830 (WP_075091771.1, 434 aa), VT03_RS04005 (WP_075096909.1, 426 aa)
  (S)-dihydroorotate + H2O = N-carbamoyl-L-aspartate + H(+)
- PyrD, Dihydroorotate dehydrogenase (COG0167; EC 1.3.5.2): VT03_RS07185 (WP_075092368.1, 315 aa)
  (S)-dihydroorotate + a quinone = orotate + a quinol
- PyrE, Orotate phosphoribosyltransferase (COG0461; EC 2.4.2.10): VT03_RS05115 (WP_075091993.1, 184 aa)
  orotidine 5'-phosphate + diphosphate = orotate + 5-phospho-alpha-D-ribose 1-diphosphate
- PyrF, Orotidine-5'-phosphate decarboxylase (COG0284; EC 4.1.1.23): VT03_RS00285 (WP_075091127.1, 303 aa)
  orotidine 5'-phosphate + H(+) = UMP + CO2
- Adk, Adenylate kinase (COG0563; EC 2.7.4.3): VT03_RS12035 (WP_075093206.1, 189 aa), VT03_RS27050 (WP_075095894.1, 208 aa)
  AMP + ATP = 2 ADP
- PyrH, Uridylate kinase (COG0528; EC 2.7.4.22): VT03_RS25905 (WP_075095685.1, 246 aa)
  UMP + ATP = UDP + ADP
- Ndk, Nucleoside diphosphate kinase (COG0105; EC 2.7.4.6): VT03_RS06600 (WP_231870609.1, 155 aa)
  (1) a ribonucleoside 5'-diphosphate + ATP = a ribonucleoside 5'-triphosphate + ADP. (2) a 2'-deoxyribonucleoside 5'-diphosphate + ATP = a 2'-deoxyribonucleoside 5'-triphosphate + ADP
- PyrG, CTP synthase (UTP-ammonia lyase) (COG0504; EC 6.3.4.2): VT03_RS28985 (WP_075097353.1, 539 aa)
  UTP + L-glutamine + ATP + H2O = CTP + L-glutamate + ADP + phosphate + 2 H(+)
Not found in this genome: PyrC (COG0418)
